Organism: Sus scrofa

Inferred computationally, by protein orthology, from the curated human pathway; names of forms and residue numbers follow that pathway's proteins.

Steps in order:

Reaction 1: FOXO1,FOXO3,FOXO4 bind p-2S-SMAD2/3:SMAD4
Equation: p-2S-SMAD3:p-2S-SMAD3:SMAD4 + FOXO1,FOXO3,FOXO4 => FOXO1,FOXO3,FOXO4:p-2S-SMAD2/3:SMAD4
Compartment: nucleoplasm
Where:
  p-2S-SMAD3:p-2S-SMAD3:SMAD4 = complex of 2 p-S423,S425-SMAD3, SMAD4
  p-S423,S425-SMAD3: with O-phospho-L-serine at 423, O-phospho-L-serine at 425
  FOXO1,FOXO3,FOXO4 = any of FOXO1, FOXO3, FOXO4
  FOXO1,FOXO3,FOXO4:p-2S-SMAD2/3:SMAD4 = complex of p-2S-SMAD3:p-2S-SMAD3:SMAD4, FOXO1,FOXO3,FOXO4
Evidence (PubMed): 15084259
Follows, from another pathway: The SMAD2/3:SMAD4 complex transfers to the nucleus
Leads to: step 2

Reaction 2: FOXG1 binds FOXO:SMAD complexes
Equation: FOXG1 + FOXO3,(FOXO1,FOXO4):p-2S-SMAD2/3:SMAD4 => FOXG1:FOXO3,(FOXO1,FOXO4):p-2S-SMAD2/3:SMAD4
Compartment: nucleoplasm
Where:
  FOXO3,(FOXO1,FOXO4):p-2S-SMAD2/3:SMAD4 = complex of FOXO3,(FOXO1,FOXO4), p-2S-SMAD3:p-2S-SMAD3:SMAD4
  FOXO3,(FOXO1,FOXO4) = any of FOXO3, FOXO1, FOXO4
  FOXG1:FOXO3,(FOXO1,FOXO4):p-2S-SMAD2/3:SMAD4 = complex of FOXG1, FOXO3,(FOXO1,FOXO4):p-2S-SMAD2/3:SMAD4
Evidence (PubMed): 15084259

Participating genes (6): FOXG1, FOXO1, FOXO3, FOXO4, SMAD3, SMAD4

Name of the pathway: FOXO-mediated transcription of cell cycle genes
Reactome R-SSC-9617828

Part of: FOXO-mediated transcription

Evidence (PubMed): 18375530, 17353275, 16493026, 18787071, 23918930, 21159781, 25843800, 10783894, 24047697, 18444242, 11964479, 15458387, 12048180, 14966295, 24452601, 16885393, 14734530, 23580232, 11884591, 15084259, 21196578, 11094066